Tetrahydrofolate interconversion in Nonomuraea longispora

Class: One-carbon metabolism. Proteins placed by automatic annotation (unreviewed entries).

Member: glycine hydroxymethyltransferase (EC 2.1.2.1). Genes: glyA (E1267_00905, A0A4R4NP16), glyA (E1267_09760, A0A4V2XL20)
  (6R)-5,10-methylene-5,6,7,8-tetrahydrofolate + glycine + H2O = (6S)-5,6,7,8-tetrahydrofolate + L-serine [RHEA:15481]
Member: methylenetetrahydrofolate reductase (NADH) (EC 1.5.1.54); methylenetetrahydrofolate reductase [NAD(P)H] (EC 1.5.1.20). Genes: metF (E1267_30670, A0A4R4MZU3), E1267_03685 (A0A4R4NPD7), E1267_05480 (A0A4R4NS76)
  (6S)-5-methyl-5,6,7,8-tetrahydrofolate + NAD(+) = (6R)-5,10-methylene-5,6,7,8-tetrahydrofolate + NADH + H(+) [RHEA:19821]
Member: methylenetetrahydrofolate dehydrogenase (NADP(+)) (EC 1.5.1.5); methenyltetrahydrofolate cyclohydrolase (EC 3.5.4.9). Genes: folD (E1267_27965, A0A4R4N2K4), folD (E1267_23600, A0A4V2XJW8)
  (6R)-5,10-methylene-5,6,7,8-tetrahydrofolate + NADP(+) = (6R)-5,10-methenyltetrahydrofolate + NADPH [RHEA:22812]
  (6R)-5,10-methenyltetrahydrofolate + H2O = (6R)-10-formyltetrahydrofolate + H(+) [RHEA:23700]
Other members. Genes: E1267_13195 (A0A4R4NEQ1)
